Cell cycle organisation > mitosis and meiosis > meiotic recombination > DNA strand exchange > HOP2-MND1 presynaptic filament stabilization complex > component MND1
Beta vulgaris, MapMan bin assignment (PLAZA 5.0)

Identifier: 13.3.5.4.5.1
Parent bin: Cell cycle organisation > mitosis and meiosis > meiotic recombination > DNA strand exchange > HOP2-MND1 presynaptic filament stabilization complex

Genes assigned to this bin (1):
- EL10Ac5g12560
